Acetyl-CoA biosynthesis in Porphyromonas cangingivalis

Class: Metabolic intermediate biosynthesis. Proteins placed by automatic annotation (unreviewed entries).

Sub-pathway: acetyl-CoA from acetate
Step 1 of 2: acetate kinase (EC 2.7.2.1). Genes: ackA (HQ35_01515, A0A099WU95)
  acetate + ATP = acetyl phosphate + ADP [RHEA:11352]
